Organism: Sphingopyxis fribergensis. Proteins placed by automatic annotation (unreviewed entries).

Sub-pathway: (S)-tetrahydrodipicolinate from L-aspartate
Step 1 of 4: aspartate kinase (EC 2.7.2.4). Genes: lysC (SKP52_14360, A0A0A7PI29)
  L-aspartate + ATP = 4-phospho-L-aspartate + ADP [RHEA:23776]
Step 2 of 4: aspartate-semialdehyde dehydrogenase (EC 1.2.1.11). Genes: asd (SKP52_18155, A0A0A7PK68)
  L-aspartate 4-semialdehyde + phosphate + NADP(+) = 4-phospho-L-aspartate + NADPH + H(+) [RHEA:24284]
Step 3 of 4: 4-hydroxy-tetrahydrodipicolinate synthase (EC 4.3.3.7). Genes: dapA (SKP52_12480, A0A0A7PN98)
  L-aspartate 4-semialdehyde + pyruvate = (2S,4S)-4-hydroxy-2,3,4,5-tetrahydrodipicolinate + H2O + H(+) [RHEA:34171]
Step 4 of 4: 4-hydroxy-tetrahydrodipicolinate reductase (EC 1.17.1.8). Genes: dapB (SKP52_23530, A0A0A7PQG8)
  (S)-2,3,4,5-tetrahydrodipicolinate + NAD(+) + H2O = (2S,4S)-4-hydroxy-2,3,4,5-tetrahydrodipicolinate + NADH + H(+) [RHEA:35323]
  (S)-2,3,4,5-tetrahydrodipicolinate + NADP(+) + H2O = (2S,4S)-4-hydroxy-2,3,4,5-tetrahydrodipicolinate + NADPH + H(+) [RHEA:35331]

Sub-pathway: LL-2,6-diaminopimelate from (S)-tetrahydrodipicolinate (succinylase route)
Step 1 of 3: 2,3,4,5-tetrahydropyridine-2,6-dicarboxylate N-succinyltransferase (EC 2.3.1.117). Genes: dapD (SKP52_20875, A0A0A7PM06)
  (S)-2,3,4,5-tetrahydrodipicolinate + succinyl-CoA + H2O = (S)-2-succinylamino-6-oxoheptanedioate + CoA [RHEA:17325]
Step 3 of 3: succinyl-diaminopimelate desuccinylase (EC 3.5.1.18). Genes: dapE (SKP52_00045, A0A0A7PG82)
  N-succinyl-(2S,6S)-2,6-diaminopimelate + H2O = (2S,6S)-2,6-diaminopimelate + succinate [RHEA:22608]

Sub-pathway: DL-2,6-diaminopimelate from LL-2,6-diaminopimelate
Step 1 of 1: diaminopimelate epimerase (EC 5.1.1.7). Genes: dapF (SKP52_18220, A0A0A7PKJ7)
  (2S,6S)-2,6-diaminopimelate = meso-2,6-diaminopimelate [RHEA:15393]

Sub-pathway: L-lysine from DL-2,6-diaminopimelate
Step 1 of 1: diaminopimelate decarboxylase (EC 4.1.1.20). Genes: lysA (SKP52_16765, A0A0A7PJG4)
  meso-2,6-diaminopimelate + H(+) = L-lysine + CO2 [RHEA:15101]

Pathway: L-lysine biosynthesis via DAP pathway (amino-acid biosynthesis) in Sphingopyxis fribergensis.
